# Protein biosynthesis > translation initiation > mRNA loading > eIF4F mRNA unwinding complex

Organism: Vanilla planifolia
Source: MapMan bin assignment (PLAZA 5.0)

Protein biosynthesis > translation initiation > mRNA loading > eIF4F mRNA unwinding complex > component eIF4E (2):
- HPP92_000197
- HPP92_021386

Protein biosynthesis > translation initiation > mRNA loading > eIF4F mRNA unwinding complex > component eIF4G (1):
HPP92_020916

Identifier: 17.4.2.3
Parent bin: Protein biosynthesis > translation initiation > mRNA loading
Child terms with annotated genes: Protein biosynthesis > translation initiation > mRNA loading > eIF4F mRNA unwinding complex > component eIF4E (2); Protein biosynthesis > translation initiation > mRNA loading > eIF4F mRNA unwinding complex > component eIF4G (1)
